Organism: Snodgrassella alvi wkB2, genome GCF_000600005.1 (Betaproteobacteria); 9 of 11 orthologous groups of one pathway present.

- PrsA, Phosphoribosylpyrophosphate synthetase (COG0462; EC 2.7.6.1): SALWKB2_RS05110 (WP_025330604.1, 328 aa)
- HisG, ATP phosphoribosyltransferase (COG0040; EC 2.4.2.17): SALWKB2_RS00160 (WP_025329689.1, 217 aa)
- HisI2, Phosphoribosyl-ATP pyrophosphohydrolase (COG0140; EC 3.6.1.31): SALWKB2_RS08685 (WP_025331285.1, 115 aa)
- HisI1, Phosphoribosyl-AMP cyclohydrolase (COG0139; EC 3.5.4.19): SALWKB2_RS08690 (WP_025331286.1, 138 aa)
- HisA, Phosphoribosylformimino-5-aminoimidazole carboxamide ribonucleotide (ProFAR) isomerase (COG0106; EC 5.3.1.16): SALWKB2_RS08705 (WP_025331289.1, 245 aa)
- HisF, Imidazole glycerol-phosphate, synthase subunit (COG0107; EC 4.3.2.10): SALWKB2_RS08695 (WP_025331287.1, 255 aa)
- HisH, Imidazole glycerol-phosphate synthase, glutamine amidotransferase subunit (COG0118; EC 4.3.2.10): SALWKB2_RS08710 (WP_025331290.1, 215 aa)
- HisB1/GmhB, Histidinol phosphatase, HAD superfamily (COG0241; EC 3.1.3.15): SALWKB2_RS05010 (WP_025330587.1, 191 aa)
- HisD, Histidinol dehydrogenase (COG0141; EC 1.1.1.23): SALWKB2_RS00150 (WP_025329687.1, 429 aa)
Not found in this genome: HisB2 (COG0131), HIS2 (COG1387)

Pathway or system: Histidine biosynthesis.
